Htr5a
Organism: Rattus norvegicus (translated from human by orthology)
Identifier: P35364
Protein name: 5-hydroxytryptamine receptor 5A

Regulation collected from pathway and interaction resources:
1. Tph1 (Tryptophan 5-hydroxylase 1) activates Htr5a [CellTalkDB, Fantom5, HPMR, Wang, iTALK; PMID 32196115, 10953292]
2. A0A0G2JSI8 regulates transcription of Htr5a [HTRIdb; PMID 20610535]
3. Gata2 (Endothelial transcription factor GATA-2) induces transcription of Htr5a [DoRothEA-A, ORegAnno, PAZAR, DoRothEA confidence A; PMID 22951020]